A KEGG organism pathway
Organism: Bathymodiolus thermophilus thioautotrophic gill symbiont (Prokaryotes > Bacteria > other Gammaproteobacteria > unclassified Gammaproteobacteria)
Genes are placed on KEGG's reference pathway by orthology. The organism may not use every step.

## Reactions
D-Glucose 1-phosphate <=> D-Glucose 6-phosphate (R08639, EC 5.4.2.2). Catalysed by phosphomannomutase / phosphoglucomutase: MS2017_0894.
1D-myo-Inositol 3-phosphate => myo-Inositol. 1D-myo-Inositol 3-phosphate + H2O <=> myo-Inositol + Orthophosphate (R01187, EC 3.1.3.25). Catalysed by myo-inositol-1(or 4)-monophosphatase: MS2017_1218.

Name of this pathway: Streptomycin biosynthesis - Bathymodiolus thermophilus thioautotrophic gill symbiont
KEGG pathway bthg00521
Class: Metabolism > Biosynthesis of other secondary metabolites
